A KEGG organism pathway
Organism: Ferrovum myxofaciens (Prokaryotes > Bacteria > Betaproteobacteria > Ferrovum)
Derived from the reference map by orthology, which does not show that the pathway is active here.

## Genes
- mfd (HO273_10325): transcription-repair coupling factor [K03723; EC 5.6.2.4]
- uvrA (HO273_09115): excinuclease ABC subunit UvrA [K03701]
- uvrB (HO273_01725): excinuclease ABC subunit UvrB [K03702]
- uvrC (HO273_02415): excinuclease ABC subunit UvrC [K03703]
- HO273_06770: UvrD-helicase domain-containing protein [K03657; EC 5.6.2.4]
- polA (HO273_06555): DNA polymerase I [K02335; EC 2.7.7.7]
- ligA (HO273_06905): NAD-dependent DNA ligase LigA [K01972; EC 6.5.1.2]

The pathway described above: Nucleotide excision repair - Ferrovum myxofaciens
KEGG pathway fmy03420
Class: Genetic Information Processing > Replication and repair

Nucleotide excision repair (NER) is a mechanism to recognize and repair bulky DNA damage caused by compounds, environmental carcinogens, and exposure to UV-light. In humans hereditary defects in the NER pathway are linked to at least three diseases: xeroderma pigmentosum (XP), Cockayne syndrome (CS), and trichothiodystrophy (TTD). The repair of damaged DNA involves at least 30 polypeptides within two different sub-pathways of NER known as transcription-coupled repair (TCR-NER) and global genome repair (GGR-NER). TCR refers to the expedited repair of lesions located in the actively transcribed strand of genes by RNA polymerase II (RNAP II). In GGR-NER the first step of damage recognition involves XPC-hHR23B complex together with XPE complex (in prokaryotes, uvrAB complex). The following steps of GGR-NER and TCR-NER are similar.
